Organism: Medicago truncatula
Source: MapMan bin assignment (PLAZA 5.0)

Genes assigned to this bin (1):
- Medtr1g087290

MapMan bin: Cell cycle organisation > DNA replication > initiation > replicated DNA checkpoint protein (TopBP1)
Identifier: 13.2.2.4
Parent bin: Cell cycle organisation > DNA replication > initiation
